Organism: Tripterygium wilfordii
Source: MapMan bin assignment (PLAZA 5.0)

Genes assigned to this bin (1):
- TWI56G1093

MapMan bin: RNA biosynthesis > RNA polymerase II-dependent transcription > transcription co-activation > MEDIATOR complex > other components > component MED34
Identifier: 15.3.4.4.5.3
Parent bin: RNA biosynthesis > RNA polymerase II-dependent transcription > transcription co-activation > MEDIATOR complex > other components
